Organism: Nostocoides japonicum T1-X7. Proteins placed by automatic annotation (unreviewed entries).

Sub-pathway: AMP from ADP
Step 1 of 1: adenylate kinase (EC 2.7.4.3). Genes: adk (BN12_1160003, A0A077LSU0)
  AMP + ATP = 2 ADP [RHEA:12973]

Sub-pathway: AMP from adenine
Step 1 of 1: adenine phosphoribosyltransferase (EC 2.4.2.7). Genes: apt (BN12_2820001, A0A077LXF8)
  AMP + diphosphate = 5-phospho-alpha-D-ribose 1-diphosphate + adenine [RHEA:16609]

Pathway: AMP biosynthesis via salvage pathway (purine metabolism) in Nostocoides japonicum T1-X7.
